Protein biosynthesis > translation elongation > eEF2 mRNA-translocation factor activity > mRNA-translocation factor (eEF2)
Aegilops tauschii, MapMan bin assignment (PLAZA 5.0)

Identifier: 17.5.2.1
Parent bin: Protein biosynthesis > translation elongation > eEF2 mRNA-translocation factor activity

Genes assigned to this bin (3):
- AET3Gv20569500
- AET7Gv21128900
- AET5Gv21138900
